Organism: Piscirickettsia salmonis LF-89 ATCC VR-1361, genome GCF_000300295.4 (Gammaproteobacteria); 5 of 37 orthologous groups of one pathway present.

- FlgN, Flagellar biosynthesis/type III secretory pathway chaperone FlgN (COG3418): PSLF89_RS27485 (WP_027242997.1, 158 aa)
- MltE, Lytic murein transglycosylase or regulatory protein (may contain LysM/invasin domain), includes type III secretion system proteins IagB/IpgF/YsaH (COG0741): PSLF89_RS26180 (WP_017376833.1, 651 aa)
- SctL, Flagellar biosynthesis/Type III secretion system stator protein FliH/YscL/OrgB/HrpE, SctL family (COG1317): PSLF89_RS19725 (WP_027242734.1, 371 aa)
- SctN, Flagellar biosynthesis/Type III secretion system ATPase FliI/YscN/InvC/EscN, SctN family (COG1157): PSLF89_RS19730 (WP_017378328.1, 450 aa)
- SctQ, Flagellar biosynthesis/Type III secretion system protein FliN/YscQ/SpaO/HrcQ, SctQ family (COG1886): PSLF89_RS25360 (WP_016209775.1, 151 aa)
Not found in this genome: LcrH (COG6021), LcrQ (COG6030), SctA (COG6009), SctB (COG6010), SctD (COG6011), SctE (COG5613), SctF (COG6012), SctG (COG3126), SctI (COG6013), SctJ (COG4669), SctK (COG6014), SctO (COG6015), SctP (COG6016), SctR (COG4790), SctS (COG4794), SctT (COG4791), SctU (COG4792), SctV (COG4789), SctW (COG6017), SycN (COG6023), TyeA (COG6024), YlqH (COG2257), YopE (COG6025), YopH (COG5599), YopM (COG4886), YopP (COG6026), YopR (COG6028), YopT (COG6029), YscB (COG6020), YscE (COG6019), YscG (COG6018), YscX (COG6022)

Pathway or system: Type III secretion system.
